Organism: Neobacillus thermocopriae. Proteins placed by automatic annotation (unreviewed entries).

Sub-pathway: GMP from XMP (L-Gln route)
Step 1 of 1: GMP synthase (glutamine-hydrolyzing) (EC 6.3.5.2). Genes: guaA (G4Z05_14700, A0A6B3TSV2)
  XMP + L-glutamine + ATP + H2O = GMP + L-glutamate + AMP + diphosphate + 2 H(+) [RHEA:11680]

Pathway: GMP biosynthesis (purine metabolism) in Neobacillus thermocopriae.
